One subsystem of EMBL GEMs Mariniblastus fucicola FC18, a genome-scale metabolic model of Mariniblastus fucicola FC18: 71 reactions and 62 genes.
The model file names no subsystems; reactions are grouped by the subsystem or pathway that their identifiers have in BiGG, VMH, KEGG or MetaCyc, so a group may be only a fragment of its pathway.

- 5-Dehydro-D-gluconate + H+ + NADPH <=> D-Gluconate + NADP+ in the cytosol. 5-dehydro-D-gluconate reductase (EC 1.1.1.69), encoded by WP_075081856.1.
- ATP + D-Gluconate => 6-Phospho-D-gluconate + ADP + H+ in the cytosol. Gluconokinase (EC 2.7.1.12), encoded by WP_075082662.1.
- D-Ribulose 5-phosphate <=> D-Arabinose 5-phosphate in the cytosol. Arabinose-5-phosphate isomerase (EC 5.3.1.13), encoded by WP_087149603.1.
- Acetoacetate + Acetyl-CoA => Acetoacetyl-CoA + Acetate in the cytosol. Acetyl-CoA:acetoacetyl-CoA transferase (EC 2.8.3.8), no gene assigned.
- Methanol + NAD+ <=> Formaldehyde + H+ + NADH in the cytosol. Alcohol dehydrogenase (methanol) (EC 1.1.1.244), no gene assigned.
- D-Glyceraldehyde + H+ + NADH <=> Glycerol + NAD+ in the cytosol. Alcohol dehydrogenase (glycerol) (EC 1.1.1.72), encoded by WP_075084905.1.
- NAD+ + Butanol <=> Butanal + H+ + NADH in the cytosol. Alcohol dehydrogenase (butanol) (EC 1.1.1, 1.1.1.-), encoded by WP_075084905.1.
- Butanal + H2O + NAD+ => Butyrate (n-C4:0) + 2 H+ + NADH in the cytosol. Aldehyde dehydrogenase (butanal, NAD), encoded by WP_075085307.1.
- Butanal + H2O + Ferredoxin (oxidized form 4:2) <=> Butyrate (n-C4:0) + 3 H+ + Ferredoxin (reduced form 4:2) in the cytosol. Butyraldehyde:ferredoxin oxidoreductase, no gene assigned.
- H2O + NAD+ + Phenylacetaldehyde <=> 2 H+ + NADH + Phenylacetic acid in the cytosol. Aldehyde dehydrogenase (phenylacetaldehyde, NAD) (EC 1.2.1.5), encoded by WP_075086071.1.
- ATP + CoA + Phenylacetic acid => AMP + Phenylacetyl-CoA + Diphosphate in the cytosol. Phenylacetate-CoA ligase (EC 6.2.1.30), encoded by WP_087149655.1.
- Allantoate + 2 H+ + 2 H2O => CO2 + 2 Ammonium + (-)-Ureidoglycolate in the cytosol. Allantoate amidohydrolase (EC 3.5.3.9), encoded by WP_084417233.1.
- N-Acetyl-D-mannosamine + ATP => N-Acetyl-D-mannosamine 6-phosphate + ADP + H+ in the cytosol. N-acetyl-D-mannosamine kinase (EC 2.7.1.60), no gene assigned.
- N-Acetyl-D-mannosamine 6-phosphate <=> N-Acetyl-D-glucosamine 6-phosphate in the cytosol. N-acetylmannosamine 6-phosphate epimerase (EC 5.1.3.9), no gene assigned.
- N-Acetyl-D-glucosamine 6-phosphate + H2O => Acetate + D-Glucosamine 6-phosphate in the cytosol. N-acetylglucosamine-6-phosphate deacetylase (EC 3.5.1.25), encoded by WP_075082718.1.
- D-Glucosamine 6-phosphate + H2O => D-Fructose 6-phosphate + Ammonium in the cytosol. Glucosamine-6-phosphate deaminase (EC 3.5.99.6), encoded by WP_075083970.1.
- D-Mannose 6-phosphate <=> D-Fructose 6-phosphate in the cytosol. Mannose-6-phosphate isomerase (EC 5.3.1.8), encoded by WP_075083814.1.
- D Arabinose <=> D-Ribulose in the cytosol. L-fucose isomerase (EC 5.3.1.3), encoded by WP_075086217.1.
- H2O + Cyclic diguanosine monophosphate => H+ + 5-Phosphoguanylyl(3->5)guanosine in the cytosol. 3,5-cyclic-nucleotide phosphodiesterase, encoded by WP_075082687.1 or WP_075083337.1 or WP_075085262.1 or WP_075086451.1 or WP_075086539.1 or WP_084416664.1.
- Cytidine + H2O => Cytosine + D-Ribose in the cytosol. Cytidine hydrolase (EC 3.2.2.8), encoded by WP_084417023.1.
- ATP + D-Ribose => ADP + H+ + Alpha-D-Ribose 5-phosphate in the cytosol. Ribokinase (EC 2.7.1.15), encoded by WP_075083227.1.
- 2,4-Dihydroxyhept-2-enedioate => Pyruvate + Succinic semialdehyde in the cytosol. 2,4-dihydroxyhept-2-ene-1,7-dioic acid aldolase (EC 4.1.2.52), no gene assigned.
- Methylisocitrate <=> Pyruvate + Succinate in the cytosol. Methylisocitrate lyase (EC 4.1.3.30), encoded by WP_075082766.1.
- H2O + Sucrose 6-phosphate => D-Fructose + D-Glucose 6-phosphate in the cytosol. Beta-fructofuranosidase (EC 3.2.1.26), no gene assigned.
- ATP + D-Fructose => ADP + D-Fructose 6-phosphate + H+ in the cytosol. Hexokinase (D-fructose:ATP) (EC 2.7.1.4), encoded by WP_075084597.1 or WP_084417326.1.
- D-Glucose <=> D-Fructose in the cytosol. Xylose isomerase (EC 5.3.1.5), encoded by WP_075082001.1.
- D-Glucose 1-phosphate <=> D-Glucose 6-phosphate in the cytosol. Phosphoglucomutase (EC 5.4.2.5), encoded by WP_075083551.1.
- ATP + D-Fructose 1-phosphate => ADP + D-Fructose 1,6-bisphosphate + H+ in the cytosol. Fructose-1-phosphate kinase (EC 2.7.1.56), no gene assigned.
- Alpha-D-Galactose 1-phosphate + H2O => D-Galactose + Phosphate in the periplasm. D-galactose 1-phosphatase (EC 3.1.3.94), encoded by WP_075085117.1.
- H2O + Melibiose => D-Galactose + D-Glucose in the cytosol. A-galactosidase (melibiose) (EC 3.2.1.22), no gene assigned.
- ATP + D-Galactose <=> ADP + Alpha-D-Galactose 1-phosphate + H+ in the cytosol. Galactokinase (EC 2.7.1.6), no gene assigned.
- Alpha-D-Galactose 1-phosphate + UDPglucose <=> D-Glucose 1-phosphate + UDPgalactose in the cytosol. UDPglucose--hexose-1-phosphate uridylyltransferase (EC 2.7.7.12), encoded by WP_075085752.1.
- Maltohexaose + Phosphate <=> D-Glucose 1-phosphate + Maltopentaose in the cytosol. Maltodextrin phosphorylase (maltohexaose) (EC 2.4.1.1), no gene assigned.
- UDPglucose <=> UDPgalactose in the cytosol. UDPglucose 4-epimerase (EC 5.1.3.2), encoded by WP_075081491.1 or WP_075081570.1 or WP_075083376.1 or WP_075083418.1 or WP_075084766.1 or WP_075085480.1 or WP_075085541.1.
- D-Glucuronate <=> D-Fructuronate in the cytosol. Glucuronate isomerase (D-glucuronate) (EC 5.3.1.12), encoded by WP_075085984.1.
- D-Mannonate + NAD+ <=> D-Fructuronate + H+ + NADH in the cytosol. Mannonate oxidoreductase (EC 1.1.1.57), encoded by WP_075084599.1.
- D-Galacturonate <=> D-Tagaturonate in the cytosol. Glucuronate isomerase (D-galacturonate) (EC 5.3.1.12), encoded by WP_075085984.1.
- Hydroxypyruvate <=> 2-Hydroxy-3-oxopropanoate in the cytosol. Hydroxypyruvate isomerase (EC 5.3.1.22), encoded by WP_075085968.1.
- H+ + Hydroxypyruvate + NADH => (R)-Glycerate + NAD+ in the cytosol. Hydroxypyruvate reductase (NADH) (EC 1.1.1.81), encoded by WP_075082221.1 or WP_075083112.1.
- Myo-Inositol + NADP+ <=> H+ + NADPH + 2-Inosose in the cytosol. Ketoinositol reductase, encoded by WP_075084370.1 or WP_075085483.1.
- Succinyl-CoA => (R)-Methylmalonyl-CoA in the cytosol. Methylmalonyl-CoA mutase (EC 5.4.99.2), no gene assigned.
- (R)-Methylmalonyl-CoA <=> (S)-Methylmalonyl-CoA in the cytosol. Methylmalonyl-CoA epimerase (EC 5.1.99.1), encoded by WP_084417049.1.
- D-Mannonate => 2-Dehydro-3-deoxy-D-gluconate + H2O in the cytosol. D-mannonate hydrolyase (EC 4.2.1.8), no gene assigned.
- 2-Dehydro-3-deoxy-D-gluconate + ATP => 2-Dehydro-3-deoxy-D-gluconate 6-phosphate + ADP + H+ in the cytosol. 2-dehydro-3-deoxygluconokinase (EC 2.7.1.45), encoded by WP_075084922.1.
- 2-Phosphoglycolate + H2O => Glycolate + Phosphate in the cytosol. Phosphoglycolate phosphatase (EC 3.1.3.18), encoded by WP_084417374.1.
- D-Mannose 1-phosphate <=> D-Mannose 6-phosphate in the cytosol. Phosphomannomutase (EC 5.4.2.8), encoded by WP_075083307.1 or WP_075083308.1.
- (S)-Propane-1,2-diol => H2O + Propanal in the cytosol. Propanediol dehydratase (EC 4.2.1.28), no gene assigned.
- 2-Deoxy-D-ribose 1-phosphate <=> 2-Deoxy-D-ribose 5-phosphate in the cytosol. Phosphopentomutase 2 (deoxyribose) (EC 5.4.2.7), no gene assigned.
- 2-Deoxy-D-ribose 5-phosphate => Acetaldehyde + Glyceraldehyde 3-phosphate in the cytosol. Deoxyribose-phosphate aldolase (EC 4.1.2.4), encoded by WP_075086124.1.
- Acetaldehyde + H2O + NAD+ => Acetate + 2 H+ + NADH in the cytosol. Aldehyde dehydrogenase (acetaldehyde, NAD) (EC 1.2.1.5), encoded by WP_075082660.1 or WP_075084904.1 or WP_075085307.1 or WP_075085732.1.
- L-Rhamnose <=> L-Rhamnulose in the cytosol. L-rhamnose isomerase (EC 5.3.1.14), encoded by WP_075082939.1.
- ATP + L-Rhamnulose => ADP + H+ + L-Rhamnulose 1-phosphate in the cytosol. Rhamnulokinase (EC 2.7.1.5), encoded by WP_075082920.1.
- L-Rhamnulose 1-phosphate <=> Dihydroxyacetone phosphate + L-Lactaldehyde in the cytosol. Rhamnulose-1-phosphate aldolase (EC 4.1.2.19), no gene assigned.
- Dihydroxyacetone phosphate + H2O => Dihydroxyacetone + Phosphate in the cytosol. Alkaline phosphatase (EC 3.1.3.2), encoded by WP_075083417.1.
- H2O + L-Lactaldehyde + NAD+ => 2 H+ + L-Lactate + NADH in the cytosol. Lactaldehyde dehydrogenase (EC 1.2.1.22), encoded by WP_075084904.1 or WP_075085307.1.
- H2O + Uridine => D-Ribose + Uracil in the cytosol. Uridine hydrolase (EC 3.2.2.3), encoded by WP_084417023.1.
- D-Xylose <=> D-Xylulose in the cytosol. Xylose isomerase (EC 5.3.1.5), encoded by WP_075082001.1.
- ATP + D-Xylulose => ADP + H+ + D-Xylulose 5-phosphate in the cytosol. Xylulokinase (EC 2.7.1.17), encoded by WP_075081499.1.
- ATP + CoA + Propionate (n-C3:0) => ADP + Phosphate + Propanoyl-CoA in the cytosol. Acetate-CoA ligase (ADP-forming) (EC 6.2.1.13), encoded by WP_084416939.1.
- H2O + Oxaloacetate + Propanoyl-CoA => 2-Methylcitrate + CoA + H+ in the cytosol. 2-methylcitrate synthase (EC 2.3.3.5), encoded by WP_075081880.1.
- 2-Methylcitrate => Cis-2-Methylaconitate + H2O in the cytosol. 2-methylcitrate dehydratase (EC 4.2.1.79), encoded by WP_075084413.1.
- Cis-2-Methylaconitate + H2O <=> Methylisocitrate in the cytosol. 2-methylisocitrate dehydratase (EC 4.2.1.99), encoded by WP_075084587.1.
- Phosphate + Propanoyl-CoA => CoA + Propanoyl phosphate in the cytosol. Phosphate acetyltransferase (EC 2.3.1.8), encoded by WP_075085938.1.
- ADP + Propanoyl phosphate <=> ATP + Propionate (n-C3:0) in the cytosol. Propionate kinase (EC 2.7.2.15), encoded by WP_075084574.1.
- Maltose + Maltotriose => D-Glucose + Maltotetraose in the cytosol. Amylomaltase (maltotriose) (EC 2.4.1.25), no gene assigned.
- Maltotetraose => Maltosyltrehalose in the cytosol. Maltooligosyltrehalose synthase (maltotetraose), no gene assigned.
- H2O + Maltosyltrehalose => Maltose + Trehalose in the cytosol. Maltooligosyltrehalose trehalohydrolase (maltosyltrehalose), encoded by WP_084416748.1.
- Maltose + Maltohexaose => D-Glucose + Maltoheptaose in the cytosol. Amylomaltase (maltohexaose) (EC 2.4.1.25), no gene assigned.
- Maltoheptaose => Maltopentaosyltrehalose in the cytosol. Maltooligosyltrehalose synthase (maltoheptaose), no gene assigned.
- H2O + Maltopentaosyltrehalose => Maltopentaose + Trehalose in the cytosol. Maltooligosyltrehalose trehalohydrolase (maltopentaosyltrehalose), encoded by WP_084416748.1.
- Trehalose <=> Maltose in the cytosol. Maltose trehalose isomerase (EC 5.4.99.16), encoded by WP_087149687.1.

Genes: WP_075081856.1, WP_087149603.1, WP_084416939.1, WP_075082718.1, WP_075084905.1, WP_075086071.1, WP_075082660.1, WP_075084904.1, WP_075085307.1, WP_075085732.1, WP_075083417.1, WP_084417233.1, WP_075086217.1, WP_075082687.1, WP_075083337.1, WP_075085262.1, WP_075086451.1, WP_075086539.1, WP_084416664.1, WP_084417023.1, WP_075084922.1, WP_075086124.1, WP_075083970.1, WP_075085117.1, WP_075082662.1, WP_075085984.1, WP_075084597.1, WP_084417326.1, WP_075085968.1, WP_075082221.1, WP_075083112.1, WP_075084370.1, WP_075085483.1, WP_075083814.1, WP_075084599.1, WP_075084413.1, WP_075082766.1, WP_075081880.1, WP_075084587.1, WP_084417049.1, WP_084416748.1, WP_087149687.1, WP_087149655.1, WP_084417374.1, WP_075083551.1, WP_075083307.1, WP_075083308.1, WP_075084574.1, WP_075085938.1, WP_075083227.1, WP_075082939.1, WP_075082920.1, WP_075081491.1, WP_075081570.1, WP_075083376.1, WP_075083418.1, WP_075084766.1, WP_075085480.1, WP_075085541.1, WP_075085752.1, WP_075082001.1, WP_075081499.1

Subsystem: Alternate Carbon Metabolism